# Scf00117.g9295 targets

Organism: Utricularia gibba
Source: PlantRegMap
Method: promoter scan with the factor's binding motif, no further support

Genes with the motif in their promoter (969):
ctg10513.g26633, ctg10665.g26659, ctg11844.g26776, ctg12200.g26813, ctg12812.g26869, ctg14966.g27047, ctg15773.g27093, ctg16311.g27121, ctg17109.g27172, ctg17145.g27175, ctg18264.g27257, ctg18452.g27268, ctg18620.g27281, ctg19356.g27330, ctg19409.g27335, ctg20474.g27394, ctg25177.g27602, ctg27354.g27672, ctg34075.g27910, ctg42634.g28145, ctg59667.g28445, ctg61046.g28469, Scf00001.g151, Scf00001.g168, Scf00001.g240,
Scf00001.g244, Scf00001.g27, Scf00001.g270, Scf00001.g309, Scf00001.g316, Scf00001.g330, Scf00001.g341, Scf00001.g342, Scf00001.g353, Scf00001.g354, Scf00001.g367, Scf00001.g370, Scf00001.g372, Scf00001.g378, Scf00001.g390, Scf00001.g391, Scf00001.g6, Scf00001.g99, Scf00002.g403, Scf00002.g409, Scf00002.g449, Scf00002.g536, Scf00002.g537, Scf00003.g601, Scf00003.g648,
Scf00003.g699, Scf00003.g728, Scf00004.g854, Scf00004.g855, Scf00004.g884, Scf00004.g904, Scf00005.g1025, Scf00005.g1047, Scf00005.g959, Scf00006.g1078, Scf00007.g1272, Scf00007.g1274, Scf00008.g1341, Scf00008.g1342, Scf00008.g1348, Scf00008.g1352, Scf00008.g1400, Scf00008.g1421, Scf00008.g1459, Scf00009.g1489, Scf00009.g1492, Scf00009.g1511, Scf00009.g1518, Scf00009.g1519, Scf00009.g1523,
Scf00009.g1553, Scf00009.g1561, Scf00009.g1586, Scf00009.g1587, Scf00010.g1597, Scf00010.g1649, Scf00010.g1663, Scf00010.g1690, Scf00010.g1692, Scf00011.g1721, Scf00011.g1750, Scf00011.g1751, Scf00011.g1759, Scf00011.g1778, Scf00011.g1800, Scf00012.g1828, Scf00012.g1829, Scf00012.g1937, Scf00013.g1949, Scf00013.g1978, Scf00013.g2042, Scf00013.g2043, Scf00013.g2046, Scf00014.g2080, Scf00015.g2162,
Scf00015.g2201, Scf00015.g2226, Scf00015.g2245, Scf00016.g2299, Scf00016.g2306, Scf00016.g2325, Scf00016.g2345, Scf00016.g2369, Scf00017.g2441, Scf00017.g2458, Scf00017.g2480, Scf00017.g2491, Scf00017.g2492, Scf00018.g2540, Scf00018.g2563, Scf00018.g2575, Scf00018.g2578, Scf00018.g2616, Scf00018.g2634, Scf00019.g2666, Scf00019.g2668, Scf00019.g2669, Scf00019.g2690, Scf00019.g2725, Scf00020.g2771,
Scf00020.g2787, Scf00020.g2806, Scf00020.g2827, Scf00021.g2940, Scf00021.g2958, Scf00022.g3010, Scf00022.g3021, Scf00022.g3025, Scf00022.g3063, Scf00022.g3064, Scf00023.g3079, Scf00023.g3082, Scf00023.g3098, Scf00023.g3112, Scf00023.g3127, Scf00024.g3186, Scf00024.g3246, Scf00025.g3264, Scf00025.g3265, Scf00025.g3267, Scf00025.g3274, Scf00025.g3322, Scf00025.g3336, Scf00026.g3404, Scf00026.g3425,
Scf00027.g3467, Scf00027.g3479, Scf00028.g3527, Scf00028.g3531, Scf00028.g3536, Scf00028.g3537, Scf00028.g3558, Scf00028.g3563, Scf00028.g3611, Scf00028.g3612, Scf00029.g3639, Scf00029.g3682, Scf00029.g3683, Scf00029.g3695, Scf00029.g3714, Scf00029.g3717, Scf00029.g3724, Scf00029.g3725, Scf00030.g3770, Scf00030.g3772, Scf00030.g3778, Scf00030.g3779, Scf00030.g3785, Scf00030.g3830, Scf00031.g3850,
Scf00031.g3858, Scf00031.g3889, Scf00031.g3907, Scf00032.g3974, Scf00032.g3979, Scf00032.g3991, Scf00032.g3993, Scf00033.g4020, Scf00033.g4024, Scf00034.g4154, Scf00034.g4156, Scf00034.g4159, Scf00034.g4165, Scf00034.g4177, Scf00035.g4207, Scf00035.g4210, Scf00035.g4240, Scf00035.g4246, Scf00035.g4252, Scf00035.g4278, Scf00036.g4315, Scf00036.g4333, Scf00036.g4337, Scf00038.g4455, Scf00038.g4498,
Scf00038.g4528, Scf00039.g4536, Scf00039.g4541, Scf00039.g4581, Scf00039.g4589, Scf00039.g4592, Scf00039.g4611, Scf00040.g4630, Scf00040.g4659, Scf00040.g4696, Scf00041.g4759, Scf00041.g4760, Scf00042.g4850, Scf00042.g4868, Scf00044.g4972, Scf00044.g4977, Scf00044.g4989, Scf00044.g5013, Scf00044.g5040, Scf00045.g5050, Scf00045.g5060, Scf00045.g5091, Scf00045.g5097, Scf00046.g5127, Scf00046.g5133,
Scf00046.g5158, Scf00046.g5162, Scf00046.g5163, Scf00046.g5188, Scf00046.g5197, Scf00047.g5224, Scf00047.g5232, Scf00047.g5238, Scf00047.g5243, Scf00047.g5263, Scf00047.g5265, Scf00047.g5278, Scf00047.g5279, Scf00048.g5311, Scf00048.g5331, Scf00049.g5396, Scf00049.g5414, Scf00049.g5423, Scf00049.g5424, Scf00050.g5462, Scf00050.g5467, Scf00050.g5485, Scf00050.g5488, Scf00051.g5506, Scf00051.g5525,
Scf00051.g5537, Scf00051.g5538, Scf00051.g5553, Scf00052.g5598, Scf00053.g5655, Scf00053.g5661, Scf00053.g5666, Scf00053.g5667, Scf00054.g5760, Scf00054.g5775, Scf00054.g5776, Scf00054.g5781, Scf00055.g5825, Scf00056.g5920, Scf00056.g5936, Scf00056.g5937, Scf00058.g6015, Scf00058.g6049, Scf00058.g6050, Scf00059.g6128, Scf00059.g6142, Scf00060.g6154, Scf00060.g6155, Scf00060.g6184, Scf00060.g6194,
Scf00063.g6377, Scf00063.g6396, Scf00063.g6410, Scf00064.g6449, Scf00064.g6461, Scf00065.g6525, Scf00066.g6577, Scf00067.g6646, Scf00068.g6691, Scf00068.g6701, Scf00069.g6735, Scf00069.g6748, Scf00069.g6751, Scf00069.g6761, Scf00070.g6786, Scf00070.g6787, Scf00072.g6879, Scf00072.g6888, Scf00073.g6967, Scf00074.g6977, Scf00074.g6990, Scf00075.g7073, Scf00076.g7081, Scf00076.g7093, Scf00076.g7127,
Scf00076.g7128, Scf00077.g7147, Scf00077.g7162, Scf00078.g7196, Scf00078.g7226, Scf00079.g7264, Scf00079.g7272, Scf00079.g7277, Scf00079.g7278, Scf00080.g7328, Scf00080.g7354, Scf00080.g7366, Scf00080.g7379, Scf00081.g7401, Scf00082.g7454, Scf00082.g7455, Scf00082.g7485, Scf00084.g7597, Scf00084.g7600, Scf00084.g7604, Scf00084.g7619, Scf00084.g7630, Scf00086.g7673, Scf00087.g7733, Scf00087.g7744,
Scf00087.g7754, Scf00087.g7763, Scf00087.g7777, Scf00088.g7794, Scf00088.g7800, Scf00088.g7825, Scf00089.g7846, Scf00089.g7869, Scf00092.g8016, Scf00093.g8059, Scf00093.g8061, Scf00093.g8079, Scf00093.g8090, Scf00093.g8120, Scf00094.g8122, Scf00094.g8132, Scf00094.g8138, Scf00094.g8159, Scf00095.g8195, Scf00095.g8206, Scf00095.g8215, Scf00096.g8234, Scf00096.g8243, Scf00096.g8261, Scf00097.g8322,
Scf00098.g8349, Scf00098.g8352, Scf00099.g8394, Scf00099.g8416, Scf00100.g8427, Scf00101.g8498, Scf00101.g8506, Scf00101.g8533, Scf00102.g8563, Scf00102.g8580, Scf00102.g8584, Scf00103.g8602, Scf00104.g8646, Scf00104.g8670, Scf00105.g8720, Scf00105.g8745, Scf00106.g8749, Scf00106.g8776, Scf00106.g8782, Scf00108.g8839, Scf00109.g8909, Scf00110.g8938, Scf00111.g8982, Scf00111.g9016, Scf00112.g9045,
Scf00112.g9074, Scf00113.g9108, Scf00113.g9125, Scf00113.g9133, Scf00114.g9149, Scf00115.g9179, Scf00115.g9185, Scf00116.g9231, Scf00116.g9263, Scf00116.g9265, Scf00116.g9272, Scf00118.g9333, Scf00118.g9375, Scf00119.g9409, Scf00120.g9441, Scf00121.g9475, Scf00121.g9476, Scf00121.g9485, Scf00123.g9615, Scf00124.g9619, Scf00124.g9647, Scf00126.g9718, Scf00126.g9719, Scf00126.g9728, Scf00127.g9750,
Scf00128.g9815, Scf00128.g9828, Scf00129.g9843, Scf00129.g9844, Scf00129.g9847, Scf00129.g9865, Scf00129.g9869, Scf00129.g9871, Scf00130.g9892, Scf00130.g9897, Scf00130.g9899, Scf00130.g9905, Scf00130.g9912, Scf00133.g10015, Scf00133.g10022, Scf00134.g10084, Scf00135.g10100, Scf00135.g10103, Scf00135.g10108, Scf00137.g10168, Scf00138.g10202, Scf00138.g10203, Scf00139.g10219, Scf00140.g10261, Scf00140.g10290,
Scf00141.g10326, Scf00143.g10365, Scf00143.g10377, Scf00144.g10400, Scf00149.g10589, Scf00149.g10599, Scf00150.g10664, Scf00151.g10668, Scf00151.g10669, Scf00153.g10742, Scf00153.g10764, Scf00154.g10796, Scf00155.g10827, Scf00155.g10838, Scf00156.g10864, Scf00156.g10879, Scf00157.g10917, Scf00157.g10933, Scf00157.g10934, Scf00158.g10956, Scf00158.g10957, Scf00161.g11076, Scf00162.g11116, Scf00162.g11132, Scf00163.g11176,
Scf00164.g11202, Scf00164.g11216, Scf00168.g11320, Scf00168.g11331, Scf00169.g11377, Scf00170.g11408, Scf00170.g11409, Scf00172.g11472, Scf00173.g11488, Scf00173.g11494, Scf00173.g11497, Scf00175.g11547, Scf00178.g11620, Scf00179.g11650, Scf00179.g11651, Scf00180.g11681, Scf00182.g11730, Scf00183.g11745, Scf00184.g11779, Scf00184.g11793, Scf00185.g11826, Scf00186.g11861, Scf00188.g11939, Scf00188.g11942, Scf00190.g11982,
Scf00191.g12015, Scf00192.g12044, Scf00192.g12058, Scf00193.g12083, Scf00193.g12088, Scf00194.g12116, Scf00194.g12126, Scf00195.g12160, Scf00195.g12161, Scf00196.g12205, Scf00197.g12233, Scf00199.g12317, Scf00200.g12335, Scf00201.g12367, Scf00202.g12399, Scf00202.g12400, Scf00203.g12419, Scf00203.g12443, Scf00203.g12452, Scf00204.g12460, Scf00204.g12477, Scf00204.g12492, Scf00205.g12527, Scf00206.g12529, Scf00207.g12593,
Scf00208.g12615, Scf00209.g12629, Scf00209.g12644, Scf00210.g12657, Scf00210.g12671, Scf00211.g12706, Scf00212.g12713, Scf00214.g12810, Scf00214.g12815, Scf00215.g12826, Scf00217.g12902, Scf00222.g13031, Scf00224.g13079, Scf00224.g13098, Scf00225.g13106, Scf00226.g13152, Scf00226.g13156, Scf00228.g13202, Scf00228.g13213, Scf00230.g13289, Scf00232.g13326, Scf00232.g13340, Scf00232.g13341, Scf00233.g13357, Scf00233.g13359,
Scf00234.g13382, Scf00234.g13412, Scf00235.g13418, Scf00236.g13453, Scf00236.g13454, Scf00237.g13487, Scf00238.g13492, Scf00238.g13503, Scf00242.g13592, Scf00244.g13625, Scf00244.g13626, Scf00244.g13645, Scf00248.g13743, Scf00251.g13805, Scf00252.g13822, Scf00252.g13838, Scf00254.g13894, Scf00255.g13921, Scf00256.g13937, Scf00259.g14002, Scf00260.g14019, Scf00265.g14140, Scf00267.g14216, Scf00270.g14277, Scf00274.g14374,
Scf00274.g14375, Scf00275.g14388, Scf00276.g14435, Scf00276.g14436, Scf00279.g14508, Scf00280.g14521, Scf00280.g14535, Scf00285.g14656, Scf00286.g14685, Scf00286.g14687, Scf00286.g14690, Scf00288.g14716, Scf00288.g14717, Scf00288.g14729, Scf00298.g14973, Scf00299.g14983, Scf00302.g15050, Scf00304.g15090, Scf00306.g15129, Scf00308.g15192, Scf00311.g15224, Scf00312.g15238, Scf00313.g15255, Scf00314.g15281, Scf00318.g15372,
Scf00319.g15385, Scf00319.g15392, Scf00321.g15414, Scf00321.g15416, Scf00321.g15417, Scf00321.g15437, Scf00325.g15514, Scf00326.g15537, Scf00331.g15623, Scf00331.g15624, Scf00331.g15637, Scf00334.g15702, Scf00337.g15756, Scf00337.g15760, Scf00337.g15761, Scf00337.g15765, Scf00338.g15781, Scf00340.g15838, Scf00340.g15840, Scf00341.g15858, Scf00341.g15860, Scf00343.g15878, Scf00343.g15879, Scf00346.g15934, Scf00354.g16124,
Scf00354.g16134, Scf00357.g16174, Scf00358.g16211, Scf00359.g16224, Scf00360.g16242, Scf00362.g16298, Scf00363.g16318, Scf00364.g16325, Scf00364.g16326, Scf00364.g16331, Scf00365.g16339, Scf00365.g16343, Scf00365.g16344, Scf00371.g16446, Scf00374.g16507, Scf00380.g16624, Scf00380.g16625, Scf00380.g16626, Scf00380.g16636, Scf00384.g16712, Scf00384.g16713, Scf00385.g16726, Scf00386.g16736, Scf00388.g16771, Scf00392.g16851,
Scf00393.g16869, Scf00394.g16889, Scf00394.g16898, Scf00394.g16899, Scf00396.g16936, Scf00397.g16952, Scf00398.g16972, Scf00399.g16986, Scf00400.g17000, Scf00402.g17051, Scf00404.g17090, Scf00405.g17095, Scf00407.g17129, Scf00411.g17200, Scf00411.g17217, Scf00412.g17225, Scf00414.g17255, Scf00415.g17273, Scf00415.g17280, Scf00416.g17287, Scf00416.g17300, Scf00418.g17343, Scf00422.g17394, Scf00428.g17486, Scf00428.g17487,
Scf00428.g17506, Scf00429.g17517, Scf00430.g17524, Scf00430.g17537, Scf00432.g17563, Scf00432.g17573, Scf00432.g17574, Scf00432.g17578, Scf00434.g17619, Scf00435.g17633, Scf00435.g17635, Scf00435.g17639, Scf00438.g17679, Scf00442.g17755, Scf00443.g17760, Scf00446.g17821, Scf00446.g17822, Scf00446.g17826, Scf00448.g17847, Scf00449.g17872, Scf00449.g17876, Scf00453.g17936, Scf00454.g17959, Scf00455.g17978, Scf00458.g18022,
Scf00458.g18023, Scf00459.g18037, Scf00459.g18051, Scf00462.g18082, Scf00464.g18103, Scf00466.g18128, Scf00466.g18129, Scf00469.g18194, Scf00469.g18196, Scf00471.g18221, Scf00473.g18247, Scf00473.g18250, Scf00473.g18252, Scf00474.g18255, Scf00474.g18264, Scf00474.g18266, Scf00475.g18283, Scf00476.g18288, Scf00477.g18297, Scf00477.g18299, Scf00477.g18305, Scf00478.g18316, Scf00481.g18364, Scf00485.g18428, Scf00488.g18506,
Scf00490.g18552, Scf00493.g18565, Scf00494.g18597, Scf00494.g18598, Scf00498.g18649, Scf00499.g18671, Scf00503.g18715, Scf00506.g18754, Scf00509.g18795, Scf00511.g18830, Scf00517.g18921, Scf00520.g18959, Scf00527.g19028, Scf00528.g19041, Scf00528.g19050, Scf00531.g19085, Scf00531.g19088, Scf00531.g19089, Scf00534.g19131, Scf00535.g19137, Scf00536.g19148, Scf00536.g19149, Scf00539.g19191, Scf00539.g19198, Scf00540.g19201,
Scf00540.g19202, Scf00543.g19251, Scf00544.g19277, Scf00545.g19293, Scf00550.g19347, Scf00555.g19409, Scf00556.g19415, Scf00557.g19425, Scf00569.g19576, Scf00570.g19587, Scf00570.g19593, Scf00570.g19596, Scf00573.g19628, Scf00573.g19637, Scf00574.g19644, Scf00575.g19656, Scf00578.g19704, Scf00581.g19730, Scf00583.g19749, Scf00586.g19794, Scf00587.g19805, Scf00588.g19808, Scf00588.g19810, Scf00596.g19897, Scf00597.g19903,
Scf00599.g19938, Scf00600.g19949, Scf00603.g19986, Scf00606.g20023, Scf00606.g20024, Scf00614.g20094, Scf00623.g20166, Scf00626.g20204, Scf00626.g20206, Scf00626.g20207, Scf00630.g20257, Scf00633.g20285, Scf00634.g20289, Scf00637.g20319, Scf00638.g20324, Scf00639.g20340, Scf00640.g20346, Scf00640.g20348, Scf00641.g20364, Scf00642.g20372, Scf00642.g20373, Scf00642.g20374, Scf00645.g20412, Scf00647.g20431, Scf00649.g20458,
Scf00650.g20463, Scf00652.g20481, Scf00656.g20530, Scf00660.g20557, Scf00662.g20587, Scf00662.g20588, Scf00663.g20615, Scf00668.g20644, Scf00669.g20656, Scf00669.g20660, Scf00669.g20666, Scf00671.g20689, Scf00682.g20765, Scf00682.g20771, Scf00685.g20782, Scf00688.g20810, Scf00689.g20817, Scf00690.g20846, Scf00691.g20850, Scf00691.g20855, Scf00694.g20872, Scf00698.g20916, Scf00698.g20917, Scf00702.g20967, Scf00706.g20999,
Scf00711.g21053, Scf00712.g21057, Scf00715.g21075, Scf00717.g21094, Scf00717.g21095, Scf00717.g21100, Scf00723.g21154, Scf00730.g21231, Scf00742.g21336, Scf00750.g21412, Scf00754.g21443, Scf00760.g21505, Scf00762.g21518, Scf00776.g21658, Scf00777.g21663, Scf00779.g21675, Scf00789.g21771, Scf00789.g21777, Scf00796.g21838, Scf00799.g21852, Scf00802.g21886, Scf00802.g21890, Scf00803.g21897, Scf00832.g22100, Scf00832.g22102,
Scf00836.g22120, Scf00844.g22197, Scf00846.g22217, Scf00850.g22250, Scf00851.g22258, Scf00852.g22263, Scf00853.g22274, Scf00854.g22279, Scf00856.g22288, Scf00858.g22294, Scf00858.g22295, Scf00860.g22311, Scf00865.g22351, Scf00876.g22422, Scf00880.g22454, Scf00880.g22455, Scf00881.g22458, Scf00892.g22540, Scf00902.g22607, Scf00902.g22608, Scf00909.g22653, Scf00909.g22654, Scf00911.g22664, Scf00911.g22669, Scf00912.g22671,
Scf00914.g22688, Scf00914.g22689, Scf00919.g22720, Scf00920.g22730, Scf00923.g22745, Scf00926.g22767, Scf00933.g22797, Scf00934.g22802, Scf00937.g22825, Scf00957.g22955, Scf00957.g22958, Scf00960.g22977, Scf00972.g23044, Scf00972.g23045, Scf00974.g23052, Scf00977.g23072, Scf00978.g23077, Scf00987.g23138, Scf00998.g23182, Scf01007.g23225, Scf01010.g23239, Scf01015.g23267, Scf01016.g23271, Scf01023.g23314, Scf01023.g23315,
Scf01050.g23468, Scf01056.g23490, Scf01061.g23521, Scf01070.g23573, Scf01076.g23605, Scf01089.g23670, Scf01097.g23702, Scf01121.g23811, Scf01122.g23812, Scf01123.g23818, Scf01124.g23820, Scf01124.g23821, Scf01131.g23856, Scf01142.g23914, Scf01148.g23934, Scf01150.g23952, Scf01155.g23976, Scf01160.g24000, Scf01168.g24021, Scf01179.g24065, Scf01189.g24100, Scf01190.g24105, Scf01195.g24120, Scf01235.g24257, Scf01242.g24282,
Scf01265.g24352, Scf01275.g24375, Scf01304.g24454, Scf01306.g24462, Scf01318.g24498, Scf01324.g24515, Scf01342.g24571, Scf01342.g24572, Scf01343.g24574, Scf01375.g24651, Scf01399.g24714, Scf01438.g24815, Scf01444.g24833, Scf01454.g24847, Scf01462.g24866, Scf01511.g24973, Scf01518.g24984, Scf01537.g25017, Scf01546.g25035, Scf01551.g25042, Scf01596.g25105, Scf01603.g25113, Scf01603.g25114, Scf01607.g25121, Scf01630.g25153,
Scf01633.g25160, Scf01636.g25164, Scf01671.g25214, Scf01686.g25234, Scf01720.g25273, Scf01722.g25276, Scf01729.g25285, Scf01757.g25309, Scf01810.g25373, Scf01820.g25388, Scf01884.g25451, Scf01885.g25452, Scf01897.g25470, Scf01902.g25475, Scf01926.g25492, Scf01934.g25499, Scf01983.g25543, Scf02014.g25568, Scf02014.g25569, Scf02112.g25658, Scf02123.g25664, Scf02236.g25730, Scf02369.g25811, Scf02471.g25873, Scf02522.g25898,
Scf02640.g25953, Scf02740.g25992, Scf02827.g26024, Scf02867.g26046, Scf02867.g26047, Scf02872.g26049, Scf03100.g26121, Scf03132.g26136, Scf03170.g26142, Scf03178.g26149, Scf03272.g26181, Scf03333.g26194, Scf03388.g26212, Scf03562.g26252, Scf04191.g26391, Scf04344.g26433, Scf04355.g26437, Scf04388.g26453, Scf04528.g26485
